Primary bile acid biosynthesis in Bacillus paramobilis
Subsystem of 2817477.3 (emmamglass/ProbioticsAndWomensHealth), a genome-scale metabolic model of Bacillus paramobilis. It holds 4 reactions and 2 genes.
The model file names no subsystems; reactions are grouped by the subsystem or pathway that their identifiers have in BiGG, VMH, KEGG or MetaCyc, so a group may be only a fragment of its pathway.
Gene identifiers with a prefix, such as cbb:CLD_2374, appear to be sequence matches in KEGG and can belong to other species.

1. Glycochenodeoxycholate amidohydrolase (rxn02795_c), EC 3.5.1.24
   Glycochenodeoxycholate + H2O <=> Chenodiol + Glycine  (cytosol)
   Genes: cbb:CLD_2374 or cbf:CLI_2250

2. Glycocholate amidohydrolase (rxn04068_c), EC 3.5.1.24
   Glycocholate + H2O <=> Cholate + Glycine  (cytosol)
   Genes: cbb:CLD_2374 or cbf:CLI_2250

3. Taurocholate amidohydrolase (rxn02015_c), EC 3.5.1.24
   Taurocholate + H2O <=> Taurine + Cholate  (cytosol)
   Genes: cbb:CLD_2374 or cbf:CLI_2250

4. chenodeoxycholoyltaurine amidohydrolase (rxn02796_c), EC 3.5.1.24, 3.5.1.74
   Taurochenodeoxycholate + H2O <=> Taurine + Chenodiol  (cytosol)
   Genes: cbb:CLD_2374 or cbf:CLI_2250

Genes: cbb:CLD_2374, cbf:CLI_2250